N(7)-methylguanine-tRNA biosynthesis in Thermotoga neapolitana DSM 4359

Class: tRNA modification. Proteins placed by automatic annotation (unreviewed entries).

Member: tRNA (guanine(46)-N(7))-methyltransferase (EC 2.1.1.33). Genes: trmB (CTN_1650, B9KA43)
  guanosine(46) in tRNA + S-adenosyl-L-methionine = N(7)-methylguanosine(46) in tRNA + S-adenosyl-L-homocysteine [RHEA:42708]
